Leukotriene B4 biosynthesis in Gymnorhina tibicen

Class: Lipid metabolism. Proteins placed by automatic annotation (unreviewed entries).

Member: leukotriene-A4 hydrolase (EC 3.3.2.6). Genes: Lta4h (GYMTIB_R02077, A0A7L1AIE3)
  leukotriene A4 + H2O = leukotriene B4 [RHEA:22324]
